Organism: Calamus simplicifolius
Source: MapMan bin assignment (PLAZA 5.0)

Genes assigned to this bin (2):
- CALSI_Maker00034451
- CALSI_Maker00045981

MapMan bin: Protein biosynthesis > ribosome biogenesis > rRNA biosynthesis > post-transcriptional rRNA modification > methylation > C/D small nucleolar ribonucleoprotein (snoRNP) rRNA methylation complex > snoRNP scaffold component Nop58
Identifier: 17.1.1.2.1.5.3
Parent bin: Protein biosynthesis > ribosome biogenesis > rRNA biosynthesis > post-transcriptional rRNA modification > methylation > C/D small nucleolar ribonucleoprotein (snoRNP) rRNA methylation complex
